Phospholipid metabolism in Ferriphaselus amnicola

Class: Lipid metabolism. Proteins placed by automatic annotation (unreviewed entries).

Member: acyl phosphate:glycerol-3-phosphate acyltransferase (EC 2.3.1.275). Genes: plsY (OYT1_ch2683, A0A2Z6GFB5)
  an acyl phosphate + sn-glycerol 3-phosphate = a 1-acyl-sn-glycero-3-phosphate + phosphate [RHEA:34075]
Member: phosphate acyltransferase (EC 2.3.1.274). Genes: plsX (OYT1_ch1789, A0A2Z6GD92)
  a fatty acyl-[ACP] + phosphate = an acyl phosphate + holo-[ACP] [RHEA:42292]
